Pathway: Pantothenate and CoA biosynthesis - Paenibacillus rhizovicinus
KEGG pathway prz00770
Organism: Paenibacillus rhizovicinus (Prokaryotes > Bacteria > Bacilli > Paenibacillus)
Genes are placed on KEGG's reference pathway by orthology. The organism may not use every step.
Class: Metabolism > Metabolism of cofactors and vitamins

## Pantothenate biosynthesis, valine/L-aspartate => pantothenate (module M00119, complete in this genome)
Step 1: L-Valine <=> 3-Methyl-2-oxobutanoic acid. L-Valine + 2-Oxoglutarate <=> 3-Methyl-2-oxobutanoic acid + L-Glutamate (R01214, EC 2.6.1.42). Catalysed by branched-chain amino acid aminotransferase: GZH47_02910.
Step 2: 3-Methyl-2-oxobutanoic acid => 2-Dehydropantoate. 5,10-Methylenetetrahydrofolate + 3-Methyl-2-oxobutanoic acid + H2O <=> Tetrahydrofolate + 2-Dehydropantoate (R01226, EC 2.1.2.11). Catalysed by 3-methyl-2-oxobutanoate hydroxymethyltransferase: panB (GZH47_04390).
Step 3: 2-Dehydropantoate <=> (R)-Pantoate. (R)-Pantoate + NADP+ <=> 2-Dehydropantoate + NADPH + H+ (R02472, EC 1.1.1.169). Catalysed by 2-dehydropantoate 2-reductase: GZH47_05725, GZH47_23095.
Step 4: New starting compound: L-Aspartate => beta-Alanine. L-Aspartate <=> beta-Alanine + CO2 (R00489, EC 4.1.1.11). Catalysed by aspartate 1-decarboxylase: GZH47_04380.
Step 5: (R)-Pantoate + beta-Alanine => Pantothenate. ATP + (R)-Pantoate + beta-Alanine <=> AMP + Diphosphate + Pantothenate (R02473, EC 6.3.2.1). Catalysed by pantoate--beta-alanine ligase: GZH47_04385.

## Coenzyme A biosynthesis, pantothenate => CoA (module M00120, complete in this genome)
Step 1: Pantothenate => D-4'-Phosphopantothenate. ATP + Pantothenate <=> ADP + D-4'-Phosphopantothenate (R03018, EC 2.7.1.33). Catalysed by type III pantothenate kinase: GZH47_15830.
Step 2: D-4'-Phosphopantothenate => (R)-4'-Phosphopantothenoyl-L-cysteine. CTP + D-4'-Phosphopantothenate + L-Cysteine <=> CMP + Diphosphate + (R)-4'-Phosphopantothenoyl-L-cysteine (R04231, EC 6.3.2.5). Catalysed by phosphopantothenoylcysteine decarboxylase / phosphopantothenate---cysteine ligase: coaBC (GZH47_28790).
Step 3: (R)-4'-Phosphopantothenoyl-L-cysteine => Pantetheine 4'-phosphate. (R)-4'-Phosphopantothenoyl-L-cysteine <=> Pantetheine 4'-phosphate + CO2 (R03269, EC 4.1.1.36). Catalysed by phosphopantothenoylcysteine decarboxylase / phosphopantothenate---cysteine ligase: coaBC.
Step 4: Pantetheine 4'-phosphate <=> Dephospho-CoA. ATP + Pantetheine 4'-phosphate <=> Diphosphate + Dephospho-CoA (R03035, EC 2.7.7.3). Catalysed by pantetheine-phosphate adenylyltransferase: coaD (GZH47_04145), coaD (GZH47_20565).
Step 5: Dephospho-CoA => CoA. ATP + Dephospho-CoA <=> ADP + CoA (R00130, EC 2.7.1.24). Catalysed by dephospho-CoA kinase: GZH47_26175.

## Pyrimidine degradation, uracil => beta-alanine, thymine => 3-aminoisobutanoate (module M00046, complete in this genome)
Step 1: Uracil <=> 5,6-Dihydrouracil. 5,6-Dihydrouracil + NAD+ <=> Uracil + NADH + H+ (R00977, EC 1.3.1.1). Catalysed by dihydropyrimidine dehydrogenase (NAD+) subunit PreT: GZH47_23960; dihydropyrimidine dehydrogenase (NAD+) subunit PreA: preA (GZH47_23965).
Step 2: 5,6-Dihydrouracil => 3-Ureidopropionate. 5,6-Dihydrouracil + H2O <=> 3-Ureidopropionate (R02269, EC 3.5.2.2). Catalysed by dihydropyrimidinase: hydA (GZH47_23970).
Step 3: 3-Ureidopropionate => beta-Alanine. 3-Ureidopropionate + H2O <=> beta-Alanine + CO2 + Ammonia (R00905, EC 3.5.1.6). Catalysed by beta-ureidopropionase / N-carbamoyl-L-amino-acid hydrolase: GZH47_23955.
Step 4: New starting compound: Thymine => (R)-5,6-Dihydrothymine. (R)-5,6-Dihydrothymine + NAD+ <=> Thymine + NADH + H+ (R11026, EC 1.3.1.1). Catalysed by dihydropyrimidine dehydrogenase (NAD+) subunit PreT: GZH47_23960; dihydropyrimidine dehydrogenase (NAD+) subunit PreA: preA.
Step 5: (R)-5,6-Dihydrothymine => (R)-3-Ureidoisobutyrate. (R)-5,6-Dihydrothymine + H2O <=> (R)-3-Ureidoisobutyrate (R03055, EC 3.5.2.2). Catalysed by dihydropyrimidinase: hydA.
Step 6: (R)-3-Ureidoisobutyrate => (R)-3-Amino-2-methylpropanoate. (R)-3-Ureidoisobutyrate + H2O <=> (R)-3-Amino-2-methylpropanoate + CO2 + Ammonia (R04666, EC 3.5.1.6). Catalysed by beta-ureidopropionase / N-carbamoyl-L-amino-acid hydrolase: GZH47_23955.

## Further reactions
  3-Aminopropanal => beta-Alanine. 3-Aminopropanal + NAD+ + H2O <=> beta-Alanine + NADH + H+ (R00904, EC 1.2.1.3). Catalysed by aldehyde dehydrogenase (NAD+): GZH47_23890.
  CoA + Apo-[acyl-carrier protein] => Acyl-carrier protein + Adenosine 3',5'-bisphosphate. CoA + Apo-[acyl-carrier protein] <=> Adenosine 3',5'-bisphosphate + Acyl-carrier protein (R01625, EC 2.7.8.7). Catalysed by holo-[acyl-carrier protein] synthase: acpS (GZH47_09025), acpS (GZH47_16910).
  Pyruvate => (S)-2-Acetolactate. (S)-2-Acetolactate + CO2 <=> 2 Pyruvate (R00226, EC 2.2.1.6). Catalysed by acetolactate synthase I/II/III large subunit: ilvB (GZH47_11475), GZH47_17000, ilvB (GZH47_22510); acetolactate synthase I/III small subunit: ilvN (GZH47_22515).
  (S)-2-Acetolactate => (R)-2,3-Dihydroxy-3-methylbutanoate. (R)-2,3-Dihydroxy-3-methylbutanoate + NADP+ <=> (S)-2-Acetolactate + NADPH + H+ (R04439, EC 1.1.1.86). Catalysed by ketol-acid reductoisomerase: ilvC (GZH47_22520).
  (R)-2,3-Dihydroxy-3-methylbutanoate => 3-Methyl-2-oxobutanoic acid. (R)-2,3-Dihydroxy-3-methylbutanoate <=> 3-Methyl-2-oxobutanoic acid + H2O (R04441, EC 4.2.1.9). Catalysed by dihydroxy-acid dehydratase: ilvD (GZH47_06745).
  Pantetheine => Pantetheine 4'-phosphate. ATP + Pantetheine <=> ADP + Pantetheine 4'-phosphate (R02971, EC 2.7.1.33). Catalysed by type III pantothenate kinase: GZH47_15830.
  N-((R)-Pantothenoyl)-L-cysteine => (R)-4'-Phosphopantothenoyl-L-cysteine. ATP + N-((R)-Pantothenoyl)-L-cysteine <=> ADP + (R)-4'-Phosphopantothenoyl-L-cysteine (R04391, EC 2.7.1.33). Catalysed by type III pantothenate kinase: GZH47_15830.

## Modules complete in this genome
  Valine/isoleucine biosynthesis, pyruvate => valine / 2-oxobutanoate => isoleucine (M00019)
  Pyrimidine degradation, uracil => beta-alanine, thymine => 3-aminoisobutanoate (M00046)
  Pantothenate biosynthesis, valine/L-aspartate => pantothenate (M00119)
  Coenzyme A biosynthesis, pantothenate => CoA (M00120)
